Dimethylallyl diphosphate biosynthesis in Jeotgalicoccus meleagridis

Class: Isoprenoid biosynthesis. Proteins placed by automatic annotation (unreviewed entries).

Sub-pathway: dimethylallyl diphosphate from (2E)-4-hydroxy-3-methylbutenyl diphosphate
Step 1 of 1: 4-hydroxy-3-methylbut-2-enyl diphosphate reductase (EC 1.17.7.4). Genes: ispH (JEODO184_01322, A0A6V7RKY5)
  dimethylallyl diphosphate + 2 oxidized [2Fe-2S]-[ferredoxin] + H2O = (2E)-4-hydroxy-3-methylbut-2-enyl diphosphate + 2 reduced [2Fe-2S]-[ferredoxin] + 2 H(+) [RHEA:24825]
  isopentenyl diphosphate + 2 oxidized [2Fe-2S]-[ferredoxin] + H2O = (2E)-4-hydroxy-3-methylbut-2-enyl diphosphate + 2 reduced [2Fe-2S]-[ferredoxin] + 2 H(+) [RHEA:24488]
